Organism: Paracoccus liaowanqingii. Proteins placed by automatic annotation (unreviewed entries).

Member: dTDP-4-dehydrorhamnose 3,5-epimerase (EC 5.1.3.13). Genes: rfbC (E4L95_00415, A0A4Z1CT68)
  dTDP-4-dehydro-6-deoxy-alpha-D-glucose = dTDP-4-dehydro-beta-L-rhamnose [RHEA:16969]
Member: dTDP-4-dehydrorhamnose reductase (EC 1.1.1.133). Genes: rfbD (E4L95_00405, A0A4Z1CT78)
  dTDP-beta-L-rhamnose + NADP(+) = dTDP-4-dehydro-beta-L-rhamnose + NADPH + H(+) [RHEA:21796]

Pathway: dTDP-L-rhamnose biosynthesis (carbohydrate biosynthesis) in Paracoccus liaowanqingii.
